ecModel_batch (Yeast-Species-GEMs, ec_Schizosaccharomyces_pombe_GEM): Biosynthesis of secondary metabolites (part 5 of 6)
Organism: Schizosaccharomyces pombe
801 reactions and 237 genes.

557. 1-acyl-sn-glycerol-3-phosphate acyltransferase (1-16:1, 2-18:1), ER membrane (No2)
   8.2305e-06 prot_O42916 [cytoplasm] + pmet_r_2335 [endoplasmic reticulum membrane] => CoA [endoplasmic reticulum membrane] + phosphatidate (1-16:1, 2-18:1) [endoplasmic reticulum membrane]
   Genes: ALE1 [ALE1_SCHPO]

558. dihydroxyacetone phosphate acyltransferase (16:1), ER membrane (No1)
   palmitoleoyl-CoA(4-) [endoplasmic reticulum membrane] + dihydroxyacetone phosphate [endoplasmic reticulum membrane] + 5.8851e-06 prot_Q9P7P0 [cytoplasm] => CoA [endoplasmic reticulum membrane] + acylglycerone phosphate (16:1) [endoplasmic reticulum membrane]
   Genes: SCT1 [YOL4_SCHPO]

559. PS decarboxylase (1-16:0, 2-16:1), mitochondrial membrane (No1)
   H+ [mitochondrial membrane] + phosphatidyl-L-serine (1-16:0, 2-16:1) [mitochondrial membrane] + 0.0052083 prot_O14333 [cytoplasm] => CO2 [mitochondrial membrane] + phosphatidylethanolamine (1-16:0, 2-16:1) [mitochondrial membrane]
   Genes: PSD1 [PSD1_SCHPO]

560. PS decarboxylase (1-16:1, 2-16:1), mitochondrial membrane (No1)
   H+ [mitochondrial membrane] + phosphatidyl-L-serine (1-16:1, 2-16:1) [mitochondrial membrane] + 0.0052083 prot_O14333 [cytoplasm] => CO2 [mitochondrial membrane] + phosphatidylethanolamine (1-16:1, 2-16:1) [mitochondrial membrane]
   Genes: PSD1 [PSD1_SCHPO]

561. PS decarboxylase (1-18:0, 2-16:1), mitochondrial membrane (No1)
   H+ [mitochondrial membrane] + phosphatidyl-L-serine (1-18:0, 2-16:1) [mitochondrial membrane] + 0.0052083 prot_O14333 [cytoplasm] => CO2 [mitochondrial membrane] + phosphatidylethanolamine (1-18:0, 2-16:1) [mitochondrial membrane]
   Genes: PSD1 [PSD1_SCHPO]

562. PS decarboxylase (1-18:1, 2-16:1), mitochondrial membrane (No1)
   H+ [mitochondrial membrane] + phosphatidyl-L-serine (1-18:1, 2-16:1) [mitochondrial membrane] + 0.0052083 prot_O14333 [cytoplasm] => CO2 [mitochondrial membrane] + phosphatidylethanolamine (1-18:1, 2-16:1) [mitochondrial membrane]
   Genes: PSD1 [PSD1_SCHPO]

563. PS decarboxylase (1-16:0, 2-18:1), mitochondrial membrane (No1)
   H+ [mitochondrial membrane] + phosphatidyl-L-serine (1-16:0, 2-18:1) [mitochondrial membrane] + 0.0052083 prot_O14333 [cytoplasm] => CO2 [mitochondrial membrane] + phosphatidylethanolamine (1-16:0, 2-18:1) [mitochondrial membrane]
   Genes: PSD1 [PSD1_SCHPO]

564. PS decarboxylase (1-16:1, 2-18:1), mitochondrial membrane (No1)
   H+ [mitochondrial membrane] + phosphatidyl-L-serine (1-16:1, 2-18:1) [mitochondrial membrane] + 0.0052083 prot_O14333 [cytoplasm] => CO2 [mitochondrial membrane] + phosphatidylethanolamine (1-16:1, 2-18:1) [mitochondrial membrane]
   Genes: PSD1 [PSD1_SCHPO]

565. PS decarboxylase (1-18:0, 2-18:1), mitochondrial membrane (No1)
   H+ [mitochondrial membrane] + phosphatidyl-L-serine (1-18:0, 2-18:1) [mitochondrial membrane] + 0.0052083 prot_O14333 [cytoplasm] => CO2 [mitochondrial membrane] + phosphatidylethanolamine (1-18:0, 2-18:1) [mitochondrial membrane]
   Genes: PSD1 [PSD1_SCHPO]

566. PS decarboxylase (1-18:1, 2-18:1), mitochondrial membrane (No1)
   H+ [mitochondrial membrane] + phosphatidyl-L-serine (1-18:1, 2-18:1) [mitochondrial membrane] + 0.0052083 prot_O14333 [cytoplasm] => CO2 [mitochondrial membrane] + phosphatidylethanolamine (1-18:1, 2-18:1) [mitochondrial membrane]
   Genes: PSD1 [PSD1_SCHPO]

567. PS decarboxylase (1-16:0, 2-16:1), Golgi membrane (No1)
   phosphatidyl-L-serine (1-16:0, 2-16:1) [Golgi membrane] + H+ [Golgi membrane] + 0.0052083 prot_O14111 [cytoplasm] => CO2 [Golgi membrane] + phosphatidylethanolamine (1-16:0, 2-16:1) [Golgi membrane]
   Genes: PSD2 [PSD3_SCHPO]

568. PS decarboxylase (1-16:1, 2-16:1), Golgi membrane (No1)
   H+ [Golgi membrane] + phosphatidyl-L-serine (1-16:1, 2-16:1) [Golgi membrane] + 0.0052083 prot_O14111 [cytoplasm] => CO2 [Golgi membrane] + phosphatidylethanolamine (1-16:1, 2-16:1) [Golgi membrane]
   Genes: PSD2 [PSD3_SCHPO]

569. PS decarboxylase (1-18:0, 2-16:1), Golgi membrane (No1)
   H+ [Golgi membrane] + phosphatidyl-L-serine (1-18:0, 2-16:1) [Golgi membrane] + 0.0052083 prot_O14111 [cytoplasm] => CO2 [Golgi membrane] + phosphatidylethanolamine (1-18:0, 2-16:1) [Golgi membrane]
   Genes: PSD2 [PSD3_SCHPO]

570. PS decarboxylase (1-18:1, 2-16:1), Golgi membrane (No1)
   H+ [Golgi membrane] + phosphatidyl-L-serine (1-18:1, 2-16:1) [Golgi membrane] + 0.0052083 prot_O14111 [cytoplasm] => CO2 [Golgi membrane] + phosphatidylethanolamine (1-18:1, 2-16:1) [Golgi membrane]
   Genes: PSD2 [PSD3_SCHPO]

571. PS decarboxylase (1-16:0, 2-18:1), Golgi membrane (No1)
   H+ [Golgi membrane] + phosphatidyl-L-serine (1-16:0, 2-18:1) [Golgi membrane] + 0.0052083 prot_O14111 [cytoplasm] => CO2 [Golgi membrane] + phosphatidylethanolamine (1-16:0, 2-18:1) [Golgi membrane]
   Genes: PSD2 [PSD3_SCHPO]

572. PS decarboxylase (1-16:1, 2-18:1), Golgi membrane (No1)
   H+ [Golgi membrane] + phosphatidyl-L-serine (1-16:1, 2-18:1) [Golgi membrane] + 0.0052083 prot_O14111 [cytoplasm] => CO2 [Golgi membrane] + phosphatidylethanolamine (1-16:1, 2-18:1) [Golgi membrane]
   Genes: PSD2 [PSD3_SCHPO]

573. PS decarboxylase (1-18:0, 2-18:1), Golgi membrane (No1)
   H+ [Golgi membrane] + phosphatidyl-L-serine (1-18:0, 2-18:1) [Golgi membrane] + 0.0052083 prot_O14111 [cytoplasm] => CO2 [Golgi membrane] + phosphatidylethanolamine (1-18:0, 2-18:1) [Golgi membrane]
   Genes: PSD2 [PSD3_SCHPO]

574. PS decarboxylase (1-18:1, 2-18:1), Golgi membrane (No1)
   H+ [Golgi membrane] + phosphatidyl-L-serine (1-18:1, 2-18:1) [Golgi membrane] + 0.0052083 prot_O14111 [cytoplasm] => CO2 [Golgi membrane] + phosphatidylethanolamine (1-18:1, 2-18:1) [Golgi membrane]
   Genes: PSD2 [PSD3_SCHPO]

575. PS decarboxylase (1-16:0, 2-16:1), vacuolar membrane (No1)
   phosphatidyl-L-serine (1-16:0, 2-16:1) [vacuolar membrane] + H+ [vacuolar membrane] + 0.0052083 prot_O14111 [cytoplasm] => CO2 [vacuolar membrane] + phosphatidylethanolamine (1-16:0, 2-16:1) [vacuolar membrane]
   Genes: PSD2 [PSD3_SCHPO]

576. PS decarboxylase (1-16:1, 2-16:1), vacuolar membrane (No1)
   H+ [vacuolar membrane] + phosphatidyl-L-serine (1-16:1, 2-16:1) [vacuolar membrane] + 0.0052083 prot_O14111 [cytoplasm] => CO2 [vacuolar membrane] + phosphatidylethanolamine (1-16:1, 2-16:1) [vacuolar membrane]
   Genes: PSD2 [PSD3_SCHPO]

577. PS decarboxylase (1-18:0, 2-16:1), vacuolar membrane (No1)
   H+ [vacuolar membrane] + phosphatidyl-L-serine (1-18:0, 2-16:1) [vacuolar membrane] + 0.0052083 prot_O14111 [cytoplasm] => CO2 [vacuolar membrane] + phosphatidylethanolamine (1-18:0, 2-16:1) [vacuolar membrane]
   Genes: PSD2 [PSD3_SCHPO]

578. PS decarboxylase (1-18:1, 2-16:1), vacuolar membrane (No1)
   H+ [vacuolar membrane] + phosphatidyl-L-serine (1-18:1, 2-16:1) [vacuolar membrane] + 0.0052083 prot_O14111 [cytoplasm] => CO2 [vacuolar membrane] + phosphatidylethanolamine (1-18:1, 2-16:1) [vacuolar membrane]
   Genes: PSD2 [PSD3_SCHPO]

579. PS decarboxylase (1-16:0, 2-18:1), vacuolar membrane (No1)
   H+ [vacuolar membrane] + phosphatidyl-L-serine (1-16:0, 2-18:1) [vacuolar membrane] + 0.0052083 prot_O14111 [cytoplasm] => CO2 [vacuolar membrane] + phosphatidylethanolamine (1-16:0, 2-18:1) [vacuolar membrane]
   Genes: PSD2 [PSD3_SCHPO]

580. PS decarboxylase (1-16:1, 2-18:1), vacuolar membrane (No1)
   H+ [vacuolar membrane] + phosphatidyl-L-serine (1-16:1, 2-18:1) [vacuolar membrane] + 0.0052083 prot_O14111 [cytoplasm] => CO2 [vacuolar membrane] + phosphatidylethanolamine (1-16:1, 2-18:1) [vacuolar membrane]
   Genes: PSD2 [PSD3_SCHPO]

581. PS decarboxylase (1-18:0, 2-18:1), vacuolar membrane (No1)
   H+ [vacuolar membrane] + phosphatidyl-L-serine (1-18:0, 2-18:1) [vacuolar membrane] + 0.0052083 prot_O14111 [cytoplasm] => CO2 [vacuolar membrane] + phosphatidylethanolamine (1-18:0, 2-18:1) [vacuolar membrane]
   Genes: PSD2 [PSD3_SCHPO]

582. PS decarboxylase (1-18:1, 2-18:1), vacuolar membrane (No1)
   H+ [vacuolar membrane] + phosphatidyl-L-serine (1-18:1, 2-18:1) [vacuolar membrane] + 0.0052083 prot_O14111 [cytoplasm] => CO2 [vacuolar membrane] + phosphatidylethanolamine (1-18:1, 2-18:1) [vacuolar membrane]
   Genes: PSD2 [PSD3_SCHPO]

583. PC phospholipase D (1-16:0, 2-16:1), cell envelope (No1)
   phosphatidylcholine (1-16:0, 2-16:1) [cell envelope] + H2O [cell envelope] + 0.00029869 prot_Q09706 [cytoplasm] => choline [cell envelope] + H+ [cell envelope] + phosphatidate (1-16:0, 2-16:1) [cell envelope]
   Genes: SPO14 [PLD1_SCHPO]

584. PC phospholipase D (1-16:1, 2-16:1), cell envelope (No1)
   H2O [cell envelope] + phosphatidylcholine (1-16:1, 2-16:1) [cell envelope] + 0.00029869 prot_Q09706 [cytoplasm] => choline [cell envelope] + H+ [cell envelope] + phosphatidate (1-16:1, 2-16:1) [cell envelope]
   Genes: SPO14 [PLD1_SCHPO]

585. PC phospholipase D (1-18:0, 2-16:1), cell envelope (No1)
   H2O [cell envelope] + phosphatidylcholine (1-18:0, 2-16:1) [cell envelope] + 0.00029869 prot_Q09706 [cytoplasm] => choline [cell envelope] + H+ [cell envelope] + phosphatidate (1-18:0, 2-16:1) [cell envelope]
   Genes: SPO14 [PLD1_SCHPO]

586. PC phospholipase D (1-18:1, 2-16:1), cell envelope (No1)
   H2O [cell envelope] + phosphatidylcholine (1-18:1, 2-16:1) [cell envelope] + 0.00029869 prot_Q09706 [cytoplasm] => choline [cell envelope] + H+ [cell envelope] + phosphatidate (1-18:1, 2-16:1) [cell envelope]
   Genes: SPO14 [PLD1_SCHPO]

587. PC phospholipase D (1-16:0, 2-18:1), cell envelope (No1)
   H2O [cell envelope] + phosphatidylcholine (1-16:0, 2-18:1) [cell envelope] + 0.00029869 prot_Q09706 [cytoplasm] => choline [cell envelope] + H+ [cell envelope] + phosphatidate (1-16:0, 2-18:1) [cell envelope]
   Genes: SPO14 [PLD1_SCHPO]

588. PC phospholipase D (1-16:1, 2-18:1), cell envelope (No1)
   H2O [cell envelope] + phosphatidylcholine (1-16:1, 2-18:1) [cell envelope] + 0.00029869 prot_Q09706 [cytoplasm] => choline [cell envelope] + H+ [cell envelope] + phosphatidate (1-16:1, 2-18:1) [cell envelope]
   Genes: SPO14 [PLD1_SCHPO]

589. PC phospholipase D (1-18:0, 2-18:1), cell envelope (No1)
   H2O [cell envelope] + phosphatidylcholine (1-18:0, 2-18:1) [cell envelope] + 0.00029869 prot_Q09706 [cytoplasm] => choline [cell envelope] + H+ [cell envelope] + phosphatidate (1-18:0, 2-18:1) [cell envelope]
   Genes: SPO14 [PLD1_SCHPO]

590. PC phospholipase D (1-18:1, 2-18:1), cell envelope (No1)
   H2O [cell envelope] + phosphatidylcholine (1-18:1, 2-18:1) [cell envelope] + 0.00029869 prot_Q09706 [cytoplasm] => choline [cell envelope] + H+ [cell envelope] + phosphatidate (1-18:1, 2-18:1) [cell envelope]
   Genes: SPO14 [PLD1_SCHPO]

591. DGPP phosphatase (1-16:0, 2-16:1), vacuolar membrane (No1)
   H2O [vacuolar membrane] + 1,2-diacylglycerol 3-diphosphate (1-16:0, 2-16:1) [vacuolar membrane] + 7.8468e-07 prot_Q9UUA6 [cytoplasm] => phosphatidate (1-16:0, 2-16:1) [vacuolar membrane] + phosphate [vacuolar membrane] + H+ [vacuolar membrane]
   Genes: DPP1 [DPP1_SCHPO]

592. PA phosphatase (1-16:0, 2-16:1), vacuolar membrane (No1)
   phosphatidate (1-16:0, 2-16:1) [vacuolar membrane] + H2O [vacuolar membrane] + 7.8468e-07 prot_Q9UUA6 [cytoplasm] => phosphate [vacuolar membrane] + diglyceride (1-16:0, 2-16:1) [vacuolar membrane]
   Genes: DPP1 [DPP1_SCHPO]

593. DGPP phosphatase (1-16:1, 2-16:1), vacuolar membrane (No1)
   H2O [vacuolar membrane] + 1,2-diacylglycerol 3-diphosphate (1-16:1, 2-16:1) [vacuolar membrane] + 7.8468e-07 prot_Q9UUA6 [cytoplasm] => phosphate [vacuolar membrane] + phosphatidate (1-16:1, 2-16:1) [vacuolar membrane] + H+ [vacuolar membrane]
   Genes: DPP1 [DPP1_SCHPO]

594. PA phosphatase (1-16:1, 2-16:1), vacuolar membrane (No1)
   H2O [vacuolar membrane] + phosphatidate (1-16:1, 2-16:1) [vacuolar membrane] + 7.8468e-07 prot_Q9UUA6 [cytoplasm] => phosphate [vacuolar membrane] + diglyceride (1-16:1, 2-16:1) [vacuolar membrane]
   Genes: DPP1 [DPP1_SCHPO]

595. DGPP phosphatase (1-18:0, 2-16:1), vacuolar membrane (No1)
   H2O [vacuolar membrane] + 1,2-diacylglycerol 3-diphosphate (1-18:0, 2-16:1) [vacuolar membrane] + 7.8468e-07 prot_Q9UUA6 [cytoplasm] => phosphate [vacuolar membrane] + phosphatidate (1-18:0, 2-16:1) [vacuolar membrane] + H+ [vacuolar membrane]
   Genes: DPP1 [DPP1_SCHPO]

596. PA phosphatase (1-18:0, 2-16:1), vacuolar membrane (No1)
   H2O [vacuolar membrane] + phosphatidate (1-18:0, 2-16:1) [vacuolar membrane] + 7.8468e-07 prot_Q9UUA6 [cytoplasm] => phosphate [vacuolar membrane] + diglyceride (1-18:0, 2-16:1) [vacuolar membrane]
   Genes: DPP1 [DPP1_SCHPO]

597. DGPP phosphatase (1-18:1, 2-16:1), vacuolar membrane (No1)
   H2O [vacuolar membrane] + 1,2-diacylglycerol 3-diphosphate (1-18:1, 2-16:1) [vacuolar membrane] + 7.8468e-07 prot_Q9UUA6 [cytoplasm] => phosphate [vacuolar membrane] + phosphatidate (1-18:1, 2-16:1) [vacuolar membrane] + H+ [vacuolar membrane]
   Genes: DPP1 [DPP1_SCHPO]

598. PA phosphatase (1-18:1, 2-16:1), vacuolar membrane (No1)
   H2O [vacuolar membrane] + phosphatidate (1-18:1, 2-16:1) [vacuolar membrane] + 7.8468e-07 prot_Q9UUA6 [cytoplasm] => phosphate [vacuolar membrane] + diglyceride (1-18:1, 2-16:1) [vacuolar membrane]
   Genes: DPP1 [DPP1_SCHPO]

599. DGPP phosphatase (1-16:0, 2-18:1), vacuolar membrane (No1)
   H2O [vacuolar membrane] + 1,2-diacylglycerol 3-diphosphate (1-16:0, 2-18:1) [vacuolar membrane] + 7.8468e-07 prot_Q9UUA6 [cytoplasm] => phosphate [vacuolar membrane] + phosphatidate (1-16:0, 2-18:1) [vacuolar membrane] + H+ [vacuolar membrane]
   Genes: DPP1 [DPP1_SCHPO]

600. PA phosphatase (1-16:0, 2-18:1), vacuolar membrane (No1)
   H2O [vacuolar membrane] + phosphatidate (1-16:0, 2-18:1) [vacuolar membrane] + 7.8468e-07 prot_Q9UUA6 [cytoplasm] => phosphate [vacuolar membrane] + diglyceride (1-16:0, 2-18:1) [vacuolar membrane]
   Genes: DPP1 [DPP1_SCHPO]

601. DGPP phosphatase (1-16:1, 2-18:1), vacuolar membrane (No1)
   H2O [vacuolar membrane] + 1,2-diacylglycerol 3-diphosphate (1-16:1, 2-18:1) [vacuolar membrane] + 7.8468e-07 prot_Q9UUA6 [cytoplasm] => phosphate [vacuolar membrane] + phosphatidate (1-16:1, 2-18:1) [vacuolar membrane] + H+ [vacuolar membrane]
   Genes: DPP1 [DPP1_SCHPO]

602. PA phosphatase (1-16:1, 2-18:1), vacuolar membrane (No1)
   H2O [vacuolar membrane] + phosphatidate (1-16:1, 2-18:1) [vacuolar membrane] + 7.8468e-07 prot_Q9UUA6 [cytoplasm] => phosphate [vacuolar membrane] + diglyceride (1-16:1, 2-18:1) [vacuolar membrane]
   Genes: DPP1 [DPP1_SCHPO]

603. DGPP phosphatase (1-18:0, 2-18:1), vacuolar membrane (No1)
   H2O [vacuolar membrane] + 1,2-diacylglycerol 3-diphosphate (1-18:0, 2-18:1) [vacuolar membrane] + 7.8468e-07 prot_Q9UUA6 [cytoplasm] => phosphate [vacuolar membrane] + phosphatidate (1-18:0, 2-18:1) [vacuolar membrane] + H+ [vacuolar membrane]
   Genes: DPP1 [DPP1_SCHPO]

604. PA phosphatase (1-18:0, 2-18:1), vacuolar membrane (No1)
   H2O [vacuolar membrane] + phosphatidate (1-18:0, 2-18:1) [vacuolar membrane] + 7.8468e-07 prot_Q9UUA6 [cytoplasm] => phosphate [vacuolar membrane] + diglyceride (1-18:0, 2-18:1) [vacuolar membrane]
   Genes: DPP1 [DPP1_SCHPO]

605. DGPP phosphatase (1-18:1, 2-18:1), vacuolar membrane (No1)
   H2O [vacuolar membrane] + 1,2-diacylglycerol 3-diphosphate (1-18:1, 2-18:1) [vacuolar membrane] + 7.8468e-07 prot_Q9UUA6 [cytoplasm] => phosphate [vacuolar membrane] + phosphatidate (1-18:1, 2-18:1) [vacuolar membrane] + H+ [vacuolar membrane]
   Genes: DPP1 [DPP1_SCHPO]

606. PA phosphatase (1-18:1, 2-18:1), vacuolar membrane (No1)
   H2O [vacuolar membrane] + phosphatidate (1-18:1, 2-18:1) [vacuolar membrane] + 7.8468e-07 prot_Q9UUA6 [cytoplasm] => phosphate [vacuolar membrane] + diglyceride (1-18:1, 2-18:1) [vacuolar membrane]
   Genes: DPP1 [DPP1_SCHPO]

607. lysoPA phosphatase (16:0), vacuolar membrane (No1)
   H2O [vacuolar membrane] + 1-acyl-sn-glycerol 3-phosphate (16:0) [vacuolar membrane] + 7.8468e-07 prot_Q9UUA6 [cytoplasm] => phosphate [vacuolar membrane] + 1-monoglyceride (16:0) [vacuolar membrane]
   Genes: DPP1 [DPP1_SCHPO]

608. lysoPA phosphatase (16:1), vacuolar membrane (No1)
   H2O [vacuolar membrane] + 1-acyl-sn-glycerol 3-phosphate (16:1) [vacuolar membrane] + 7.8468e-07 prot_Q9UUA6 [cytoplasm] => phosphate [vacuolar membrane] + 1-monoglyceride (16:1) [vacuolar membrane]
   Genes: DPP1 [DPP1_SCHPO]

609. lysoPA phosphatase (18:0), vacuolar membrane (No1)
   H2O [vacuolar membrane] + 1-acyl-sn-glycerol 3-phosphate (18:0) [vacuolar membrane] + 7.8468e-07 prot_Q9UUA6 [cytoplasm] => phosphate [vacuolar membrane] + 1-monoglyceride (18:0) [vacuolar membrane]
   Genes: DPP1 [DPP1_SCHPO]

610. lysoPA phosphatase (18:1), vacuolar membrane (No1)
   H2O [vacuolar membrane] + 1-acyl-sn-glycerol 3-phosphate (18:1) [vacuolar membrane] + 7.8468e-07 prot_Q9UUA6 [cytoplasm] => phosphate [vacuolar membrane] + 1-monoglyceride (18:1) [vacuolar membrane]
   Genes: DPP1 [DPP1_SCHPO]

611. TAG lipase (1-16:0, 2-16:1, 3-16:0), lipid particle (arm)
   triglyceride (1-16:0, 2-16:1, 3-16:0) + H2O => pmet_r_3264  (lipid particle)
   Genes: LDH1 [YDJ8_SCHPO] or TGL4 [YEX5_SCHPO] or TGL3 [TLG3_SCHPO] or TGL5 [YOR081C] or ATG15 [ATG15_SCHPO]

612. TAG lipase (1-16:0, 2-16:1, 3-16:0), lipid particle (No1)
   pmet_r_3264 [lipid particle] + 2.3721e-07 prot_P87056 [cytoplasm] => H+ [lipid particle] + palmitate [lipid particle] + diglyceride (1-16:0, 2-16:1) [lipid particle]
   Genes: LDH1 [YDJ8_SCHPO]

613. TAG lipase (1-16:0, 2-16:1, 3-16:0), lipid particle (No2)
   2.05e-05 prot_Q9Y827 [cytoplasm] + pmet_r_3264 [lipid particle] => H+ [lipid particle] + palmitate [lipid particle] + diglyceride (1-16:0, 2-16:1) [lipid particle]
   Genes: TGL4 [YEX5_SCHPO]

614. TAG lipase (1-16:0, 2-16:1, 3-16:0), lipid particle (No3)
   pmet_r_3264 [lipid particle] + 5.623e-07 prot_Q9Y7P3 [cytoplasm] => H+ [lipid particle] + palmitate [lipid particle] + diglyceride (1-16:0, 2-16:1) [lipid particle]
   Genes: TGL3 [TLG3_SCHPO]

615. TAG lipase (1-16:0, 2-16:1, 3-16:0), lipid particle (No4)
   pmet_r_3264 [lipid particle] + 5.623e-07 prot_O13934 [cytoplasm] => H+ [lipid particle] + palmitate [lipid particle] + diglyceride (1-16:0, 2-16:1) [lipid particle]
   Genes: ATG15 [ATG15_SCHPO]

616. TAG lipase (1-16:0, 2-16:1, 3-16:1), lipid particle (arm)
   triglyceride (1-16:0, 2-16:1, 3-16:1) + H2O => pmet_r_3265  (lipid particle)
   Genes: LDH1 [YDJ8_SCHPO] or TGL4 [YEX5_SCHPO] or TGL3 [TLG3_SCHPO] or TGL5 [YOR081C]

617. TAG lipase (1-16:0, 2-16:1, 3-16:1), lipid particle (No1)
   2.3721e-07 prot_P87056 [cytoplasm] + pmet_r_3265 [lipid particle] => H+ [lipid particle] + palmitoleate [lipid particle] + diglyceride (1-16:0, 2-16:1) [lipid particle]
   Genes: LDH1 [YDJ8_SCHPO]

618. TAG lipase (1-16:0, 2-16:1, 3-16:1), lipid particle (No2)
   2.05e-05 prot_Q9Y827 [cytoplasm] + pmet_r_3265 [lipid particle] => H+ [lipid particle] + palmitoleate [lipid particle] + diglyceride (1-16:0, 2-16:1) [lipid particle]
   Genes: TGL4 [YEX5_SCHPO]

619. TAG lipase (1-16:0, 2-16:1, 3-16:1), lipid particle (No3)
   5.623e-07 prot_Q9Y7P3 [cytoplasm] + pmet_r_3265 [lipid particle] => H+ [lipid particle] + palmitoleate [lipid particle] + diglyceride (1-16:0, 2-16:1) [lipid particle]
   Genes: TGL3 [TLG3_SCHPO]

620. TAG lipase (1-16:0, 2-16:1, 3-18:0), lipid particle (arm)
   triglyceride (1-16:0, 2-16:1, 3-18:0) + H2O => pmet_r_3266  (lipid particle)
   Genes: LDH1 [YDJ8_SCHPO] or TGL4 [YEX5_SCHPO] or TGL3 [TLG3_SCHPO] or TGL5 [YOR081C]

621. TAG lipase (1-16:0, 2-16:1, 3-18:0), lipid particle (No1)
   2.3721e-07 prot_P87056 [cytoplasm] + pmet_r_3266 [lipid particle] => H+ [lipid particle] + stearate [lipid particle] + diglyceride (1-16:0, 2-16:1) [lipid particle]
   Genes: LDH1 [YDJ8_SCHPO]

622. TAG lipase (1-16:0, 2-16:1, 3-18:0), lipid particle (No2)
   2.05e-05 prot_Q9Y827 [cytoplasm] + pmet_r_3266 [lipid particle] => H+ [lipid particle] + stearate [lipid particle] + diglyceride (1-16:0, 2-16:1) [lipid particle]
   Genes: TGL4 [YEX5_SCHPO]

623. TAG lipase (1-16:0, 2-16:1, 3-18:0), lipid particle (No3)
   5.623e-07 prot_Q9Y7P3 [cytoplasm] + pmet_r_3266 [lipid particle] => H+ [lipid particle] + stearate [lipid particle] + diglyceride (1-16:0, 2-16:1) [lipid particle]
   Genes: TGL3 [TLG3_SCHPO]

624. TAG lipase (1-16:0, 2-16:1, 3-18:1), lipid particle (arm)
   triglyceride (1-16:0, 2-16:1, 3-18:1) + H2O => pmet_r_3267  (lipid particle)
   Genes: LDH1 [YDJ8_SCHPO] or TGL4 [YEX5_SCHPO] or TGL3 [TLG3_SCHPO] or TGL5 [YOR081C]

625. TAG lipase (1-16:0, 2-16:1, 3-18:1), lipid particle (No1)
   2.3721e-07 prot_P87056 [cytoplasm] + pmet_r_3267 [lipid particle] => H+ [lipid particle] + oleate [lipid particle] + diglyceride (1-16:0, 2-16:1) [lipid particle]
   Genes: LDH1 [YDJ8_SCHPO]

626. TAG lipase (1-16:0, 2-16:1, 3-18:1), lipid particle (No2)
   2.05e-05 prot_Q9Y827 [cytoplasm] + pmet_r_3267 [lipid particle] => H+ [lipid particle] + oleate [lipid particle] + diglyceride (1-16:0, 2-16:1) [lipid particle]
   Genes: TGL4 [YEX5_SCHPO]

627. TAG lipase (1-16:0, 2-16:1, 3-18:1), lipid particle (No3)
   5.623e-07 prot_Q9Y7P3 [cytoplasm] + pmet_r_3267 [lipid particle] => H+ [lipid particle] + oleate [lipid particle] + diglyceride (1-16:0, 2-16:1) [lipid particle]
   Genes: TGL3 [TLG3_SCHPO]

628. TAG lipase (1-16:1, 2-16:1, 3-16:0), lipid particle (arm)
   triglyceride (1-16:1, 2-16:1, 3-16:0) + H2O => pmet_r_3268  (lipid particle)
   Genes: LDH1 [YDJ8_SCHPO] or TGL4 [YEX5_SCHPO] or TGL3 [TLG3_SCHPO] or TGL5 [YOR081C]

629. TAG lipase (1-16:1, 2-16:1, 3-16:0), lipid particle (No1)
   2.3721e-07 prot_P87056 [cytoplasm] + pmet_r_3268 [lipid particle] => H+ [lipid particle] + palmitate [lipid particle] + diglyceride (1-16:1, 2-16:1) [lipid particle]
   Genes: LDH1 [YDJ8_SCHPO]

630. TAG lipase (1-16:1, 2-16:1, 3-16:0), lipid particle (No2)
   2.05e-05 prot_Q9Y827 [cytoplasm] + pmet_r_3268 [lipid particle] => H+ [lipid particle] + palmitate [lipid particle] + diglyceride (1-16:1, 2-16:1) [lipid particle]
   Genes: TGL4 [YEX5_SCHPO]

631. TAG lipase (1-16:1, 2-16:1, 3-16:0), lipid particle (No3)
   5.623e-07 prot_Q9Y7P3 [cytoplasm] + pmet_r_3268 [lipid particle] => H+ [lipid particle] + palmitate [lipid particle] + diglyceride (1-16:1, 2-16:1) [lipid particle]
   Genes: TGL3 [TLG3_SCHPO]

632. TAG lipase (1-16:1, 2-16:1, 3-16:1), lipid particle (arm)
   triglyceride (1-16:1, 2-16:1, 3-16:1) + H2O => pmet_r_3269  (lipid particle)
   Genes: LDH1 [YDJ8_SCHPO] or TGL4 [YEX5_SCHPO] or TGL3 [TLG3_SCHPO] or TGL5 [YOR081C]

633. TAG lipase (1-16:1, 2-16:1, 3-16:1), lipid particle (No1)
   2.3721e-07 prot_P87056 [cytoplasm] + pmet_r_3269 [lipid particle] => H+ [lipid particle] + palmitoleate [lipid particle] + diglyceride (1-16:1, 2-16:1) [lipid particle]
   Genes: LDH1 [YDJ8_SCHPO]

634. TAG lipase (1-16:1, 2-16:1, 3-16:1), lipid particle (No2)
   2.05e-05 prot_Q9Y827 [cytoplasm] + pmet_r_3269 [lipid particle] => H+ [lipid particle] + palmitoleate [lipid particle] + diglyceride (1-16:1, 2-16:1) [lipid particle]
   Genes: TGL4 [YEX5_SCHPO]

635. TAG lipase (1-16:1, 2-16:1, 3-16:1), lipid particle (No3)
   5.623e-07 prot_Q9Y7P3 [cytoplasm] + pmet_r_3269 [lipid particle] => H+ [lipid particle] + palmitoleate [lipid particle] + diglyceride (1-16:1, 2-16:1) [lipid particle]
   Genes: TGL3 [TLG3_SCHPO]

636. TAG lipase (1-16:1, 2-16:1, 3-18:0), lipid particle (arm)
   triglyceride (1-16:1, 2-16:1, 3-18:0) + H2O => pmet_r_3270  (lipid particle)
   Genes: LDH1 [YDJ8_SCHPO] or TGL4 [YEX5_SCHPO] or TGL3 [TLG3_SCHPO] or TGL5 [YOR081C]

637. TAG lipase (1-16:1, 2-16:1, 3-18:0), lipid particle (No1)
   2.3721e-07 prot_P87056 [cytoplasm] + pmet_r_3270 [lipid particle] => H+ [lipid particle] + stearate [lipid particle] + diglyceride (1-16:1, 2-16:1) [lipid particle]
   Genes: LDH1 [YDJ8_SCHPO]

638. TAG lipase (1-16:1, 2-16:1, 3-18:0), lipid particle (No2)
   2.05e-05 prot_Q9Y827 [cytoplasm] + pmet_r_3270 [lipid particle] => H+ [lipid particle] + stearate [lipid particle] + diglyceride (1-16:1, 2-16:1) [lipid particle]
   Genes: TGL4 [YEX5_SCHPO]

639. TAG lipase (1-16:1, 2-16:1, 3-18:0), lipid particle (No3)
   5.623e-07 prot_Q9Y7P3 [cytoplasm] + pmet_r_3270 [lipid particle] => H+ [lipid particle] + stearate [lipid particle] + diglyceride (1-16:1, 2-16:1) [lipid particle]
   Genes: TGL3 [TLG3_SCHPO]

640. TAG lipase (1-16:1, 2-16:1, 3-18:1), lipid particle (arm)
   triglyceride (1-16:1, 2-16:1, 3-18:1) + H2O => pmet_r_3271  (lipid particle)
   Genes: LDH1 [YDJ8_SCHPO] or TGL4 [YEX5_SCHPO] or TGL3 [TLG3_SCHPO] or TGL5 [YOR081C]

641. TAG lipase (1-16:1, 2-16:1, 3-18:1), lipid particle (No1)
   2.3721e-07 prot_P87056 [cytoplasm] + pmet_r_3271 [lipid particle] => H+ [lipid particle] + oleate [lipid particle] + diglyceride (1-16:1, 2-16:1) [lipid particle]
   Genes: LDH1 [YDJ8_SCHPO]

642. TAG lipase (1-16:1, 2-16:1, 3-18:1), lipid particle (No2)
   2.05e-05 prot_Q9Y827 [cytoplasm] + pmet_r_3271 [lipid particle] => H+ [lipid particle] + oleate [lipid particle] + diglyceride (1-16:1, 2-16:1) [lipid particle]
   Genes: TGL4 [YEX5_SCHPO]

643. TAG lipase (1-16:1, 2-16:1, 3-18:1), lipid particle (No3)
   5.623e-07 prot_Q9Y7P3 [cytoplasm] + pmet_r_3271 [lipid particle] => H+ [lipid particle] + oleate [lipid particle] + diglyceride (1-16:1, 2-16:1) [lipid particle]
   Genes: TGL3 [TLG3_SCHPO]

644. TAG lipase (1-18:0, 2-16:1, 3-16:0), lipid particle (arm)
   triglyceride (1-18:0, 2-16:1, 3-16:0) + H2O => pmet_r_3272  (lipid particle)
   Genes: LDH1 [YDJ8_SCHPO] or TGL4 [YEX5_SCHPO] or TGL3 [TLG3_SCHPO] or TGL5 [YOR081C]

645. TAG lipase (1-18:0, 2-16:1, 3-16:0), lipid particle (No1)
   2.3721e-07 prot_P87056 [cytoplasm] + pmet_r_3272 [lipid particle] => H+ [lipid particle] + palmitate [lipid particle] + diglyceride (1-18:0, 2-16:1) [lipid particle]
   Genes: LDH1 [YDJ8_SCHPO]

646. TAG lipase (1-18:0, 2-16:1, 3-16:0), lipid particle (No2)
   2.05e-05 prot_Q9Y827 [cytoplasm] + pmet_r_3272 [lipid particle] => H+ [lipid particle] + palmitate [lipid particle] + diglyceride (1-18:0, 2-16:1) [lipid particle]
   Genes: TGL4 [YEX5_SCHPO]

647. TAG lipase (1-18:0, 2-16:1, 3-16:0), lipid particle (No3)
   5.623e-07 prot_Q9Y7P3 [cytoplasm] + pmet_r_3272 [lipid particle] => H+ [lipid particle] + palmitate [lipid particle] + diglyceride (1-18:0, 2-16:1) [lipid particle]
   Genes: TGL3 [TLG3_SCHPO]

648. TAG lipase (1-18:0, 2-16:1, 3-16:1), lipid particle (arm)
   triglyceride (1-18:0, 2-16:1, 3-16:1) + H2O => pmet_r_3273  (lipid particle)
   Genes: LDH1 [YDJ8_SCHPO] or TGL4 [YEX5_SCHPO] or TGL3 [TLG3_SCHPO] or TGL5 [YOR081C]

649. TAG lipase (1-18:0, 2-16:1, 3-16:1), lipid particle (No1)
   2.3721e-07 prot_P87056 [cytoplasm] + pmet_r_3273 [lipid particle] => H+ [lipid particle] + palmitoleate [lipid particle] + diglyceride (1-18:0, 2-16:1) [lipid particle]
   Genes: LDH1 [YDJ8_SCHPO]

650. TAG lipase (1-18:0, 2-16:1, 3-16:1), lipid particle (No2)
   2.05e-05 prot_Q9Y827 [cytoplasm] + pmet_r_3273 [lipid particle] => H+ [lipid particle] + palmitoleate [lipid particle] + diglyceride (1-18:0, 2-16:1) [lipid particle]
   Genes: TGL4 [YEX5_SCHPO]

651. TAG lipase (1-18:0, 2-16:1, 3-16:1), lipid particle (No3)
   5.623e-07 prot_Q9Y7P3 [cytoplasm] + pmet_r_3273 [lipid particle] => H+ [lipid particle] + palmitoleate [lipid particle] + diglyceride (1-18:0, 2-16:1) [lipid particle]
   Genes: TGL3 [TLG3_SCHPO]

652. TAG lipase (1-18:0, 2-16:1, 3-18:0), lipid particle (arm)
   triglyceride (1-18:0, 2-16:1, 3-18:0) + H2O => pmet_r_3274  (lipid particle)
   Genes: LDH1 [YDJ8_SCHPO] or TGL4 [YEX5_SCHPO] or TGL3 [TLG3_SCHPO] or TGL5 [YOR081C]

653. TAG lipase (1-18:0, 2-16:1, 3-18:0), lipid particle (No1)
   2.3721e-07 prot_P87056 [cytoplasm] + pmet_r_3274 [lipid particle] => H+ [lipid particle] + stearate [lipid particle] + diglyceride (1-18:0, 2-16:1) [lipid particle]
   Genes: LDH1 [YDJ8_SCHPO]

654. TAG lipase (1-18:0, 2-16:1, 3-18:0), lipid particle (No2)
   2.05e-05 prot_Q9Y827 [cytoplasm] + pmet_r_3274 [lipid particle] => H+ [lipid particle] + stearate [lipid particle] + diglyceride (1-18:0, 2-16:1) [lipid particle]
   Genes: TGL4 [YEX5_SCHPO]

655. TAG lipase (1-18:0, 2-16:1, 3-18:0), lipid particle (No3)
   5.623e-07 prot_Q9Y7P3 [cytoplasm] + pmet_r_3274 [lipid particle] => H+ [lipid particle] + stearate [lipid particle] + diglyceride (1-18:0, 2-16:1) [lipid particle]
   Genes: TGL3 [TLG3_SCHPO]

656. TAG lipase (1-18:0, 2-16:1, 3-18:1), lipid particle (arm)
   triglyceride (1-18:0, 2-16:1, 3-18:1) + H2O => pmet_r_3275  (lipid particle)
   Genes: LDH1 [YDJ8_SCHPO] or TGL4 [YEX5_SCHPO] or TGL3 [TLG3_SCHPO] or TGL5 [YOR081C]

657. TAG lipase (1-18:0, 2-16:1, 3-18:1), lipid particle (No1)
   2.3721e-07 prot_P87056 [cytoplasm] + pmet_r_3275 [lipid particle] => H+ [lipid particle] + oleate [lipid particle] + diglyceride (1-18:0, 2-16:1) [lipid particle]
   Genes: LDH1 [YDJ8_SCHPO]

658. TAG lipase (1-18:0, 2-16:1, 3-18:1), lipid particle (No2)
   2.05e-05 prot_Q9Y827 [cytoplasm] + pmet_r_3275 [lipid particle] => H+ [lipid particle] + oleate [lipid particle] + diglyceride (1-18:0, 2-16:1) [lipid particle]
   Genes: TGL4 [YEX5_SCHPO]

659. TAG lipase (1-18:0, 2-16:1, 3-18:1), lipid particle (No3)
   5.623e-07 prot_Q9Y7P3 [cytoplasm] + pmet_r_3275 [lipid particle] => H+ [lipid particle] + oleate [lipid particle] + diglyceride (1-18:0, 2-16:1) [lipid particle]
   Genes: TGL3 [TLG3_SCHPO]

660. TAG lipase (1-18:1, 2-16:1, 3-16:0), lipid particle (arm)
   triglyceride (1-18:1, 2-16:1, 3-16:0) + H2O => pmet_r_3276  (lipid particle)
   Genes: LDH1 [YDJ8_SCHPO] or TGL4 [YEX5_SCHPO] or TGL3 [TLG3_SCHPO] or TGL5 [YOR081C]

661. TAG lipase (1-18:1, 2-16:1, 3-16:0), lipid particle (No1)
   2.3721e-07 prot_P87056 [cytoplasm] + pmet_r_3276 [lipid particle] => H+ [lipid particle] + palmitate [lipid particle] + diglyceride (1-18:1, 2-16:1) [lipid particle]
   Genes: LDH1 [YDJ8_SCHPO]

662. TAG lipase (1-18:1, 2-16:1, 3-16:0), lipid particle (No2)
   2.05e-05 prot_Q9Y827 [cytoplasm] + pmet_r_3276 [lipid particle] => H+ [lipid particle] + palmitate [lipid particle] + diglyceride (1-18:1, 2-16:1) [lipid particle]
   Genes: TGL4 [YEX5_SCHPO]

663. TAG lipase (1-18:1, 2-16:1, 3-16:0), lipid particle (No3)
   5.623e-07 prot_Q9Y7P3 [cytoplasm] + pmet_r_3276 [lipid particle] => H+ [lipid particle] + palmitate [lipid particle] + diglyceride (1-18:1, 2-16:1) [lipid particle]
   Genes: TGL3 [TLG3_SCHPO]

664. TAG lipase (1-18:1, 2-16:1, 3-16:1), lipid particle (arm)
   triglyceride (1-18:1, 2-16:1, 3-16:1) + H2O => pmet_r_3277  (lipid particle)
   Genes: LDH1 [YDJ8_SCHPO] or TGL4 [YEX5_SCHPO] or TGL3 [TLG3_SCHPO] or TGL5 [YOR081C]

665. TAG lipase (1-18:1, 2-16:1, 3-16:1), lipid particle (No1)
   2.3721e-07 prot_P87056 [cytoplasm] + pmet_r_3277 [lipid particle] => H+ [lipid particle] + palmitoleate [lipid particle] + diglyceride (1-18:1, 2-16:1) [lipid particle]
   Genes: LDH1 [YDJ8_SCHPO]

666. TAG lipase (1-18:1, 2-16:1, 3-16:1), lipid particle (No2)
   2.05e-05 prot_Q9Y827 [cytoplasm] + pmet_r_3277 [lipid particle] => H+ [lipid particle] + palmitoleate [lipid particle] + diglyceride (1-18:1, 2-16:1) [lipid particle]
   Genes: TGL4 [YEX5_SCHPO]

667. TAG lipase (1-18:1, 2-16:1, 3-16:1), lipid particle (No3)
   5.623e-07 prot_Q9Y7P3 [cytoplasm] + pmet_r_3277 [lipid particle] => H+ [lipid particle] + palmitoleate [lipid particle] + diglyceride (1-18:1, 2-16:1) [lipid particle]
   Genes: TGL3 [TLG3_SCHPO]

668. TAG lipase (1-18:1, 2-16:1, 3-18:0), lipid particle (arm)
   triglyceride (1-18:1, 2-16:1, 3-18:0) + H2O => pmet_r_3278  (lipid particle)
   Genes: LDH1 [YDJ8_SCHPO] or TGL4 [YEX5_SCHPO] or TGL3 [TLG3_SCHPO] or TGL5 [YOR081C]

669. TAG lipase (1-18:1, 2-16:1, 3-18:0), lipid particle (No1)
   2.3721e-07 prot_P87056 [cytoplasm] + pmet_r_3278 [lipid particle] => H+ [lipid particle] + stearate [lipid particle] + diglyceride (1-18:1, 2-16:1) [lipid particle]
   Genes: LDH1 [YDJ8_SCHPO]

670. TAG lipase (1-18:1, 2-16:1, 3-18:0), lipid particle (No2)
   2.05e-05 prot_Q9Y827 [cytoplasm] + pmet_r_3278 [lipid particle] => H+ [lipid particle] + stearate [lipid particle] + diglyceride (1-18:1, 2-16:1) [lipid particle]
   Genes: TGL4 [YEX5_SCHPO]

671. TAG lipase (1-18:1, 2-16:1, 3-18:0), lipid particle (No3)
   5.623e-07 prot_Q9Y7P3 [cytoplasm] + pmet_r_3278 [lipid particle] => H+ [lipid particle] + stearate [lipid particle] + diglyceride (1-18:1, 2-16:1) [lipid particle]
   Genes: TGL3 [TLG3_SCHPO]

672. TAG lipase (1-18:1, 2-16:1, 3-18:1), lipid particle (arm)
   triglyceride (1-18:1, 2-16:1, 3-18:1) + H2O => pmet_r_3279  (lipid particle)
   Genes: LDH1 [YDJ8_SCHPO] or TGL4 [YEX5_SCHPO] or TGL3 [TLG3_SCHPO] or TGL5 [YOR081C]

673. TAG lipase (1-18:1, 2-16:1, 3-18:1), lipid particle (No1)
   2.3721e-07 prot_P87056 [cytoplasm] + pmet_r_3279 [lipid particle] => H+ [lipid particle] + oleate [lipid particle] + diglyceride (1-18:1, 2-16:1) [lipid particle]
   Genes: LDH1 [YDJ8_SCHPO]

674. TAG lipase (1-18:1, 2-16:1, 3-18:1), lipid particle (No2)
   2.05e-05 prot_Q9Y827 [cytoplasm] + pmet_r_3279 [lipid particle] => H+ [lipid particle] + oleate [lipid particle] + diglyceride (1-18:1, 2-16:1) [lipid particle]
   Genes: TGL4 [YEX5_SCHPO]

675. TAG lipase (1-18:1, 2-16:1, 3-18:1), lipid particle (No3)
   5.623e-07 prot_Q9Y7P3 [cytoplasm] + pmet_r_3279 [lipid particle] => H+ [lipid particle] + oleate [lipid particle] + diglyceride (1-18:1, 2-16:1) [lipid particle]
   Genes: TGL3 [TLG3_SCHPO]

676. TAG lipase (1-16:0, 2-18:1, 3-16:0), lipid particle (arm)
   triglyceride (1-16:0, 2-18:1, 3-16:0) + H2O => pmet_r_3280  (lipid particle)
   Genes: LDH1 [YDJ8_SCHPO] or TGL4 [YEX5_SCHPO] or TGL3 [TLG3_SCHPO] or TGL5 [YOR081C]

677. TAG lipase (1-16:0, 2-18:1, 3-16:0), lipid particle (No1)
   2.3721e-07 prot_P87056 [cytoplasm] + pmet_r_3280 [lipid particle] => H+ [lipid particle] + palmitate [lipid particle] + diglyceride (1-16:0, 2-18:1) [lipid particle]
   Genes: LDH1 [YDJ8_SCHPO]

678. TAG lipase (1-16:0, 2-18:1, 3-16:0), lipid particle (No2)
   2.05e-05 prot_Q9Y827 [cytoplasm] + pmet_r_3280 [lipid particle] => H+ [lipid particle] + palmitate [lipid particle] + diglyceride (1-16:0, 2-18:1) [lipid particle]
   Genes: TGL4 [YEX5_SCHPO]